Organism: Streptomyces turgidiscabies Car8. Proteins placed by automatic annotation (unreviewed entries).

Sub-pathway: heme O from protoheme
Step 1 of 1: heme o synthase (EC 2.5.1.141). Genes: cyoE (STRTUCAR8_02789, L7FH38)
  heme b + (2E,6E)-farnesyl diphosphate + H2O = Fe(II)-heme o + diphosphate [RHEA:28070]

Pathway: heme O biosynthesis (porphyrin-containing compound metabolism) in Streptomyces turgidiscabies Car8.
